FAD biosynthesis in Pseudoduganella violacea

Class: Cofactor biosynthesis. Proteins placed by automatic annotation (unreviewed entries).

Sub-pathway: FAD from FMN
Step 1 of 1: FAD synthase (EC 2.7.7.2); riboflavin kinase (EC 2.7.1.26). Genes: FHS03_000829 (A0A7W5FT37)
  FMN + ATP + H(+) = FAD + diphosphate [RHEA:17237]
  riboflavin + ATP = FMN + ADP + H(+) [RHEA:14357]
